Organism: Aurantiacibacter zhengii. Proteins placed by automatic annotation (unreviewed entries).

Sub-pathway: UDP-alpha-D-glucuronate from UDP-alpha-D-glucose
Step 1 of 1: UDP-glucose 6-dehydrogenase (EC 1.1.1.22). Genes: D2V07_18335 (A0A418NMJ2), D2V07_17080 (A0A418NN47), D2V07_16395 (A0A418NNR5), D2V07_05715 (A0A418NV49)
  UDP-alpha-D-glucose + 2 NAD(+) + H2O = UDP-alpha-D-glucuronate + 2 NADH + 3 H(+) [RHEA:23596]

Pathway: UDP-alpha-D-glucuronate biosynthesis (nucleotide-sugar biosynthesis) in Aurantiacibacter zhengii.
